One subsystem of EMBL GEMs Pseudooctadecabacter jejudonensis CECT 8397, a genome-scale metabolic model of Pseudooctadecabacter jejudonensis CECT 8397: 59 reactions and 35 genes.
The model file names no subsystems; reactions are grouped by the subsystem or pathway that their identifiers have in BiGG, VMH, KEGG or MetaCyc, so a group may be only a fragment of its pathway.

1. 2 Phosphoglycolate transport inout via proton symport
   H+ [extracellular space] + 2-Phosphoglycolate [extracellular space] <-> 2-Phosphoglycolate [cytosol] + H+ [cytosol]

2. 3  AMP transport inout via proton symport
   3'-AMP [extracellular space] + H+ [extracellular space] <-> H+ [cytosol] + 3'-AMP [cytosol]

3. 3  CMP transport in via proton symport
   3'-cmp [extracellular space] + H+ [extracellular space] <-> H+ [cytosol] + 3'-cmp [cytosol]

4. Guanosine 3  phsophate transport inout via proton symport
   3'-GMP [extracellular space] + H+ [extracellular space] <-> H+ [cytosol] + 3'-GMP [cytosol]

5. 3  UMP transport in via proton symport
   3'-UMP [extracellular space] + H+ [extracellular space] <-> H+ [cytosol] + 3'-UMP [cytosol]

6. 4 aminobenzoate extracellular to cytosol
   4-Aminobenzoate [extracellular space] <-> 4-Aminobenzoate [cytosol]

7. L-arabinose transport via ABC system, EC 3.6.3.17
   ATP [cytosol] + H2O [cytosol] + L-Arabinose [extracellular space] -> ADP [cytosol] + L-Arabinose [cytosol] + H+ [cytosol] + Phosphate [cytosol]
   Genes: WP_085865754.1

8. L-arabinose transport via proton symport
   L-Arabinose [extracellular space] + H+ [extracellular space] <-> L-Arabinose [cytosol] + H+ [cytosol]

9. L asparagine reversible transport via proton symport
   L-Asparagine [extracellular space] + H+ [extracellular space] <-> L-Asparagine [cytosol] + H+ [cytosol]

10. R R  butanediol transport
   R R 2 3 Butanediol [cytosol] <-> R R 2 3 Butanediol [extracellular space]

11. Choline sulfate transport in via ABC system
   ATP [cytosol] + H2O [cytosol] + Choline sulfate [extracellular space] -> ADP [cytosol] + H+ [cytosol] + Phosphate [cytosol] + Choline sulfate [cytosol]

12. Cobalt (Co+2) transport via diffusion (extracellular to cytoplasm)
   Co2+ [cytosol] <-> Co2+ [extracellular space]

13. Copper export via ATPase, EC 3.6.3.4
   ATP [cytosol] + Cu2+ [cytosol] + H2O [cytosol] -> ADP [cytosol] + H+ [cytosol] + Phosphate [cytosol] + Cu2+ [extracellular space]
   Genes: WP_085865299.1

14. Diacetyl transport out via proton antiport
   H+ [extracellular space] + Diacetyl [cytosol] -> H+ [cytosol] + Diacetyl [extracellular space]

15. Dodecanoate transport via proton symport
   Dodecanoate (n-C12:0) [periplasm] + H+ [periplasm] -> Dodecanoate (n-C12:0) [cytosol] + H+ [cytosol]
   Genes: WP_085865435.1

16. Dextrin transport in via proton symport
   H+ [extracellular space] + Dextrin [extracellular space] -> H+ [cytosol] + Dextrin [cytosol]

17. Dipeptide transport via ABC system  cgly
   ATP [cytosol] + H2O [cytosol] + Cys-Gly [extracellular space] -> ADP [cytosol] + Cys-Gly [cytosol] + H+ [cytosol] + Phosphate [cytosol]
   Genes: WP_085862942.1 and WP_085863110.1 and WP_085863116.1 and WP_085865264.1

18. D-serine transport via proton symport
   H+ [extracellular space] + D-Serine [extracellular space] <-> H+ [cytosol] + D-Serine [cytosol]

19. Iron (II) transport via ABC system
   ATP [cytosol] + H2O [cytosol] + Fe2+ [extracellular space] -> ADP [cytosol] + Fe2+ [cytosol] + H+ [cytosol] + Phosphate [cytosol]
   Genes: WP_085862805.1

20. D-fructose transport via PEP:Pyr PTS
   Phosphoenolpyruvate [cytosol] + D-Fructose [extracellular space] -> D-Fructose 1-phosphate [cytosol] + Pyruvate [cytosol]
   Genes: WP_085864092.1

21. Glucose 1 phosphate transport via phosphate antiport
   2 Phosphate [cytosol] + D-Glucose 1-phosphate [extracellular space] -> D-Glucose 1-phosphate [cytosol] + 2 Phosphate [extracellular space]

22. D-galactonate transport via proton symport, reversible
   D-Galactonate [extracellular space] + H+ [extracellular space] <-> D-Galactonate [cytosol] + H+ [cytosol]

23. L-glutamine transport via ABC system, EC 3.6.3.21
   ATP [cytosol] + H2O [cytosol] + L-Glutamine [extracellular space] -> ADP [cytosol] + L-Glutamine [cytosol] + H+ [cytosol] + Phosphate [cytosol]
   Genes: WP_085864859.1 and WP_085865107.1 and WP_085865156.1

24. L-glutamate transport via ABC system, EC 3.6.3.21
   ATP [cytosol] + H2O [cytosol] + L-Glutamate [extracellular space] -> ADP [cytosol] + L-Glutamate [cytosol] + H+ [cytosol] + Phosphate [cytosol]
   Genes: WP_085865156.1 and WP_085865219.1

25. Glucan transport via ATP transporter
   ATP [cytosol] + H2O [cytosol] + Beta-1,3/1,4-glucan (Barley, n=6, Glc beta1->3,4 Glc) [extracellular space] -> ADP [cytosol] + H+ [cytosol] + Phosphate [cytosol] + Beta-1,3/1,4-glucan (Barley, n=6, Glc beta1->3,4 Glc) [cytosol]

26. Glucan transport via ATP transporter
   ATP [cytosol] + H2O [cytosol] + Beta-1,3/1,4-glucan (Barley, n=4, Glc beta1->3,4 Glc) [extracellular space] -> ADP [cytosol] + H+ [cytosol] + Phosphate [cytosol] + Beta-1,3/1,4-glucan (Barley, n=4, Glc beta1->3,4 Glc) [cytosol]

27. Glycine transport via ABC system
   ATP [cytosol] + H2O [cytosol] + Glycine [periplasm] -> ADP [cytosol] + Glycine [cytosol] + H+ [cytosol] + Phosphate [cytosol]
   Genes: WP_085863624.1 and WP_085863627.1 and WP_085864784.1 and WP_085864785.1

28. Glycine betaine transport via proton symport, reversible
   Glycine betaine [extracellular space] + H+ [extracellular space] <-> Glycine betaine [cytosol] + H+ [cytosol]

29. Glycerol transport via uniport (facilitated diffusion)
   Glycerol [extracellular space] -> Glycerol [cytosol]
   Genes: WP_085862891.1

30. Hexadecanoate transport via proton symport
   H+ [periplasm] + Hexadecanoate (n-C16:0) [periplasm] -> H+ [cytosol] + Hexadecanoate (n-C16:0) [cytosol]
   Genes: WP_085864595.1

31. Hexanesulfonate transport via ABC system
   ATP [cytosol] + H2O [cytosol] + Hexanesulfonate [extracellular space] -> ADP [cytosol] + H+ [cytosol] + Phosphate [cytosol] + Hexanesulfonate [cytosol]

32. Indoleacetaldehyde transport  extracellular
   Indole 3 acetaldehyde [cytosol] <-> Indole 3 acetaldehyde [extracellular space]

33. Inositol transport in via proton symport
   H+ [extracellular space] + Myo-Inositol [extracellular space] <-> H+ [cytosol] + Myo-Inositol [cytosol]

34. Laminoribiose transport via ABC-transporter
   ATP [cytosol] + H2O [cytosol] + Laminaribiose [extracellular space] -> ADP [cytosol] + H+ [cytosol] + Phosphate [cytosol] + Laminaribiose [cytosol]

35. D malate transport in via proton symport
   H+ [extracellular space] + D-Malate [extracellular space] -> H+ [cytosol] + D-Malate [cytosol]

36. MALTHPabc
   ATP [cytosol] + H2O [cytosol] + Maltoheptaose [extracellular space] -> ADP [cytosol] + H+ [cytosol] + Maltoheptaose [cytosol] + Phosphate [cytosol]

37. Magnesium transport in/out via permease (no H+)
   Magnesium [extracellular space] -> Magnesium [cytosol]
   Genes: WP_085863337.1

38. Ammonia ireversible transport (periplasm)
   H+ [periplasm] + Ammonium [periplasm] -> H+ [cytosol] + Ammonium [cytosol]
   Genes: WP_085863784.1

39. Nickel transport via ABC system, EC 3.6.3.24
   ATP [cytosol] + H2O [cytosol] + Nickel [extracellular space] -> ADP [cytosol] + H+ [cytosol] + Nickel [cytosol] + Phosphate [cytosol]

40. O-antigen unit (O5) translocase
   H+ [periplasm] + Undecaprenyl diphosphate galactose-rhamnose-mannose-abequose-acetyl [cytosol] -> H+ [cytosol] + Undecaprenyl diphosphate galactose-rhamnose-mannose-abequose-acetyl [periplasm]

41. O-antigen unit (O5) translocase
   Undecaprenyl diphosphate galactose-rhamnose-mannose-abequose-acetyl [periplasm] -> Undecaprenyl diphosphate galactose-rhamnose-mannose-abequose-acetyl [extracellular space]

42. Pdima translocase
   Phthiocerol dimycocerosate A (Mtb) [cytosol] -> Phthiocerol dimycocerosate A (Mtb) [extracellular space]

43. Phosphate transport via ABC system, EC 3.6.3.27
   ATP [cytosol] + H2O [cytosol] + Phosphate [extracellular space] -> ADP [cytosol] + H+ [cytosol] + 2 Phosphate [cytosol]
   Genes: WP_085862864.1

44. Putrescine transport via ABC system, EC 3.6.3.31
   ATP [cytosol] + H2O [cytosol] + Putrescine [extracellular space] -> ADP [cytosol] + H+ [cytosol] + Phosphate [cytosol] + Putrescine [cytosol]
   Genes: WP_085862867.1 and WP_085862868.1 and WP_085862869.1 and WP_085863452.1

45. Agmatine/putrescine antiporter (periplasm)
   Putrescine [cytosol] + Agmatine [periplasm] <-> Agmatine [cytosol] + Putrescine [periplasm]

46. Raffinose transport in via proton symport
   H+ [extracellular space] + Raffinose [extracellular space] -> H+ [cytosol] + Raffinose [cytosol]

47. Nicotinamide riboside transport into periplasm
   N Ribosylnicotinamide C11H15N2O5 [extracellular space] -> N Ribosylnicotinamide C11H15N2O5 [periplasm]

48. Nicotinamide riboside transport
   N Ribosylnicotinamide C11H15N2O5 [periplasm] -> N Ribosylnicotinamide C11H15N2O5 [cytosol]

49. Sulfate transport in via proton symport
   H+ [extracellular space] + Sulfate [extracellular space] -> H+ [cytosol] + Sulfate [cytosol]
   Genes: WP_085864945.1

50. Spermidine transport via ABC system, EC 3.6.3.31
   ATP [cytosol] + H2O [cytosol] + Spermidine [extracellular space] -> ADP [cytosol] + H+ [cytosol] + Phosphate [cytosol] + Spermidine [cytosol]

51. Sucrose ABC transporter (periplasm)
   ATP [cytosol] + H2O [cytosol] + Sucrose [periplasm] -> ADP [cytosol] + H+ [cytosol] + Phosphate [cytosol] + Sucrose [cytosol]
   Genes: WP_085862790.1 and WP_085862791.1 and WP_085862792.1 and WP_085865288.1

52. Tartrate/succinate antiporter
   Succinate [cytosol] + L-tartrate [extracellular space] <-> L-tartrate [cytosol] + Succinate [extracellular space]

53. Thiamine transport via ABC system
   ATP [cytosol] + H2O [cytosol] + Thiamin [extracellular space] -> ADP [cytosol] + H+ [cytosol] + Phosphate [cytosol] + Thiamin [cytosol]
   Genes: WP_085864125.1 and WP_085864126.1 and WP_085864127.1

54. Trehalose transport via PEP:Pyr PTS, EC 2.7.1.69
   Phosphoenolpyruvate [cytosol] + Trehalose [extracellular space] -> Pyruvate [cytosol] + Alpha,alpha'-Trehalose 6-phosphate [cytosol]

55. Tetradecanoate transport via proton symport
   H+ [periplasm] + Tetradecanoate (n-C14:0) [periplasm] -> H+ [cytosol] + Tetradecanoate (n-C14:0) [cytosol]
   Genes: WP_085865435.1

56. Xanthine transport in via proton symport
   H+ [extracellular space] + Xanthine [extracellular space] -> H+ [cytosol] + Xanthine [cytosol]
   Genes: WP_085862720.1

57. Xylotriose ABC transport
   ATP [cytosol] + H2O [cytosol] + Xylotriose [extracellular space] -> ADP [cytosol] + H+ [cytosol] + Phosphate [cytosol] + Xylotriose [cytosol]

58. Oligo-xylan ABC transport
   ATP [cytosol] + H2O [cytosol] + Xylan (4 backbone units, 1 glcur side chain) [extracellular space] -> ADP [cytosol] + H+ [cytosol] + Phosphate [cytosol] + Xylan (4 backbone units, 1 glcur side chain) [cytosol]

59. Xylobiose ABC transport
   ATP [cytosol] + H2O [cytosol] + Xylobiose [extracellular space] -> ADP [cytosol] + H+ [cytosol] + Phosphate [cytosol] + Xylobiose [cytosol]

Genes: WP_085865754.1, WP_085865299.1, WP_085865435.1, WP_085862942.1, WP_085863110.1, WP_085863116.1, WP_085865264.1, WP_085862805.1, WP_085864092.1, WP_085864859.1, WP_085865107.1, WP_085865156.1, WP_085865219.1, WP_085863624.1, WP_085863627.1, WP_085864784.1, WP_085864785.1, WP_085862891.1, WP_085864595.1, WP_085863337.1, WP_085863784.1, WP_085862864.1, WP_085862867.1, WP_085862868.1, WP_085862869.1, WP_085863452.1, WP_085864945.1, WP_085862790.1, WP_085862791.1, WP_085862792.1, WP_085865288.1, WP_085864125.1, WP_085864126.1, WP_085864127.1, WP_085862720.1

Subsystem: Transport